Organism: Butyricicoccus pullicaecorum 1.2. Proteins placed by automatic annotation (unreviewed entries).

Sub-pathway: 5-aminolevulinate from L-glutamyl-tRNA(Glu)
Step 1 of 2: glutamyl-tRNA reductase (EC 1.2.1.70). Genes: hemA (HMPREF1526_00555, R8W4R3)
  (S)-4-amino-5-oxopentanoate + tRNA(Glu) + NADP(+) = L-glutamyl-tRNA(Glu) + NADPH + H(+) [RHEA:12344]
Step 2 of 2: glutamate-1-semialdehyde 2,1-aminomutase (EC 5.4.3.8). Genes: hemL (HMPREF1526_00549, R8W9M0)
  (S)-4-amino-5-oxopentanoate = 5-aminolevulinate [RHEA:14265]

Sub-pathway: coproporphyrinogen-III from 5-aminolevulinate
Step 1 of 4: porphobilinogen synthase (EC 4.2.1.24). Genes: HMPREF1526_00550 (R8W4Q8)
  2 5-aminolevulinate = porphobilinogen + 2 H2O + H(+) [RHEA:24064]

Pathway: protoporphyrin-IX biosynthesis (porphyrin-containing compound metabolism) in Butyricicoccus pullicaecorum 1.2.
